S-adenosylmethioninamine biosynthesis in Marinicella litoralis

Class: Amine and polyamine biosynthesis. Proteins placed by automatic annotation (unreviewed entries).

Sub-pathway: S-adenosylmethioninamine from S-adenosyl-L-methionine
Step 1 of 1: adenosylmethionine decarboxylase (EC 4.1.1.50). Genes: speH (C8D91_0319, A0A4R6Y348)
  S-adenosyl-L-methionine + H(+) = S-adenosyl 3-(methylsulfanyl)propylamine + CO2 [RHEA:15981]
